IMP biosynthesis via de novo pathway in Halovulum marinum

Class: Purine metabolism. Proteins placed by automatic annotation (unreviewed entries).

Sub-pathway: IMP from 5-formamido-1-(5-phospho-D-ribosyl)imidazole-4-carboxamide
Step 1 of 1: IMP cyclohydrolase (EC 3.5.4.10); phosphoribosylaminoimidazolecarboxamide formyltransferase (EC 2.1.2.3). Genes: purH (GE300_17365, A0A6L5Z472)
  IMP + H2O = 5-formamido-1-(5-phospho-D-ribosyl)imidazole-4-carboxamide [RHEA:18445]
  (6R)-10-formyltetrahydrofolate + 5-amino-1-(5-phospho-beta-D-ribosyl)imidazole-4-carboxamide = 5-formamido-1-(5-phospho-D-ribosyl)imidazole-4-carboxamide + (6S)-5,6,7,8-tetrahydrofolate [RHEA:22192]

Sub-pathway: N(1)-(5-phospho-D-ribosyl)glycinamide from 5-phospho-alpha-D-ribose 1-diphosphate
Step 1 of 2: amidophosphoribosyltransferase (EC 2.4.2.14). Genes: purF (GE300_04975, A0A6L5YXL2)
  5-phospho-beta-D-ribosylamine + L-glutamate + diphosphate = 5-phospho-alpha-D-ribose 1-diphosphate + L-glutamine + H2O [RHEA:14905]
Step 2 of 2: phosphoribosylamine--glycine ligase (EC 6.3.4.13). Genes: purD (GE300_10925, A0A6L5Z0N9)
  5-phospho-beta-D-ribosylamine + glycine + ATP = N(1)-(5-phospho-beta-D-ribosyl)glycinamide + ADP + phosphate + H(+) [RHEA:17453]

Sub-pathway: N(2)-formyl-N(1)-(5-phospho-D-ribosyl)glycinamide from N(1)-(5-phospho-D-ribosyl)glycinamide (10-formyl THF route)
Step 1 of 1: phosphoribosylglycinamide formyltransferase 1 (EC 2.1.2.2). Genes: purN (GE300_09625, A0A6L5Z020)
  N(1)-(5-phospho-beta-D-ribosyl)glycinamide + (6R)-10-formyltetrahydrofolate = N(2)-formyl-N(1)-(5-phospho-beta-D-ribosyl)glycinamide + (6S)-5,6,7,8-tetrahydrofolate + H(+) [RHEA:15053]

Sub-pathway: 5-amino-1-(5-phospho-D-ribosyl)imidazole from N(2)-formyl-N(1)-(5-phospho-D-ribosyl)glycinamide
Step 1 of 2: phosphoribosylformylglycinamidine synthase (EC 6.3.5.3). Genes: purL (GE300_05225, A0A6L5YXR1), purS (GE300_17595, A0A6L5Z4L6)
  N(2)-formyl-N(1)-(5-phospho-beta-D-ribosyl)glycinamide + L-glutamine + ATP + H2O = 2-formamido-N(1)-(5-O-phospho-beta-D-ribosyl)acetamidine + L-glutamate + ADP + phosphate + H(+) [RHEA:17129]
Step 1 of 2: phosphoribosylformylglycinamidine synthase (EC 6.3.5.3); glutaminase (EC 3.5.1.2). Genes: purQ (GE300_17585, A0A6L5Z5P3)
  N(2)-formyl-N(1)-(5-phospho-beta-D-ribosyl)glycinamide + L-glutamine + ATP + H2O = 2-formamido-N(1)-(5-O-phospho-beta-D-ribosyl)acetamidine + L-glutamate + ADP + phosphate + H(+) [RHEA:17129]
  L-glutamine + H2O = L-glutamate + NH4(+) [RHEA:15889]
Step 2 of 2: phosphoribosylformylglycinamidine cyclo-ligase (EC 6.3.3.1). Genes: purM (GE300_09620, A0A6L5YZW8)
  2-formamido-N(1)-(5-O-phospho-beta-D-ribosyl)acetamidine + ATP = 5-amino-1-(5-phospho-beta-D-ribosyl)imidazole + ADP + phosphate + H(+) [RHEA:23032]

Sub-pathway: 5-amino-1-(5-phospho-D-ribosyl)imidazole-4-carboxylate from 5-amino-1-(5-phospho-D-ribosyl)imidazole (N5-CAIR route)
Step 1 of 2: 5-(carboxyamino)imidazole ribonucleotide synthase (EC 6.3.4.18). Genes: purK (GE300_08660, A0A6L5YZM5)
  5-amino-1-(5-phospho-beta-D-ribosyl)imidazole + hydrogencarbonate + ATP = 5-carboxyamino-1-(5-phospho-D-ribosyl)imidazole + ADP + phosphate + 2 H(+) [RHEA:19317]
Step 2 of 2: 5-(carboxyamino)imidazole ribonucleotide mutase (EC 5.4.99.18). Genes: purE (GE300_08655, A0A6L5YZL0)
  5-carboxyamino-1-(5-phospho-D-ribosyl)imidazole + H(+) = 5-amino-1-(5-phospho-D-ribosyl)imidazole-4-carboxylate [RHEA:13193]

Sub-pathway: 5-amino-1-(5-phospho-D-ribosyl)imidazole-4-carboxamide from 5-amino-1-(5-phospho-D-ribosyl)imidazole-4-carboxylate
Step 1 of 2: phosphoribosylaminoimidazolesuccinocarboxamide synthase (EC 6.3.2.6). Genes: purC (GE300_17600, A0A6L5Z4C8)
  5-amino-1-(5-phospho-D-ribosyl)imidazole-4-carboxylate + L-aspartate + ATP = (2S)-2-[5-amino-1-(5-phospho-beta-D-ribosyl)imidazole-4-carboxamido]succinate + ADP + phosphate + 2 H(+) [RHEA:22628]
Step 2 of 2: adenylosuccinate lyase (EC 4.3.2.2). Genes: GE300_17615 (A0A6L5Z491)
  N(6)-(1,2-dicarboxyethyl)-AMP = fumarate + AMP [RHEA:16853]
  (2S)-2-[5-amino-1-(5-phospho-beta-D-ribosyl)imidazole-4-carboxamido]succinate = 5-amino-1-(5-phospho-beta-D-ribosyl)imidazole-4-carboxamide + fumarate [RHEA:23920]
